Pathway: Protein export - Stenotrophomonas lactitubi
KEGG pathway slab03060
Organism: Stenotrophomonas lactitubi (Prokaryotes > Bacteria > other Gammaproteobacteria > Stenotrophomonas)
Derived from the reference map by orthology, which does not show that the pathway is active here.
Only part of this genome's gene assignments is listed here.
Class: Genetic Information Processing > Folding, sorting and degradation

Genes:
secA (AB9L18_17135): preprotein translocase subunit SecA [K03070; EC 7.4.2.8]
secB (AB9L18_19725): preprotein translocase subunit SecB [K03071]
secE (AB9L18_16525): preprotein translocase subunit SecE [K03073]
secF (AB9L18_12120): preprotein translocase subunit SecF [K03074]
secG (AB9L18_06260): preprotein translocase subunit SecG [K03075]
secY (AB9L18_16360): preprotein translocase subunit SecY [K03076]
lepB (AB9L18_05435): signal peptidase I [K03100; EC 3.4.21.89]
lepB (AB9L18_19475): signal peptidase I [K03100; EC 3.4.21.89]
lspA (AB9L18_14655): signal peptidase II [K03101; EC 3.4.23.36]
ffh (AB9L18_14505): signal recognition particle subunit SRP54 [K03106; EC 3.6.5.4]
ftsY (AB9L18_12460): fused signal recognition particle receptor [K03110]
tatA (AB9L18_00080): sec-independent protein translocase protein TatA [K03116]
tatB (AB9L18_00085): sec-independent protein translocase protein TatB [K03117]
tatC (AB9L18_00090): sec-independent protein translocase protein TatC [K03118]
yajC (AB9L18_12130): preprotein translocase subunit YajC [K03210]
yidC (AB9L18_20460): YidC/Oxa1 family membrane protein insertase [K03217]
